EMBL GEMs Bosea robiniae DSM 26672: Glycerolipid metabolism
Organism: Bosea robiniae DSM 26672
3 reactions and 4 genes.
The model file names no subsystems; reactions are grouped by the subsystem or pathway that their identifiers have in BiGG, VMH, KEGG or MetaCyc, so a group may be only a fragment of its pathway.

1. Alcohol dehydrogenase  glycerol  NADP, EC 1.1.1.72
   D-Glyceraldehyde + H+ + NADPH → Glycerol + NADP+  (cytosol)
   Genes: WP_091857367.1 or WP_091862561.1

2. Dihydroxyacetone kinase, EC 2.7.1.29
   ATP + Dihydroxyacetone → ADP + Dihydroxyacetone phosphate + H+  (cytosol)
   Genes: WP_091856761.1

3. D-Glyceraldehyde dehydrogenase, EC 1.2.1.3
   D-Glyceraldehyde + H2O + NAD+ → (R)-Glycerate + 2 H+ + NADH  (cytosol)
   Genes: WP_091855345.1